A KEGG organism pathway
Organism: Beta proteobacterium CB (Prokaryotes > Bacteria > Betaproteobacteria > unclassified Betaproteobacteria)
Derived from the reference map by orthology, which does not show that the pathway is active here.
Only part of this genome's gene assignments is listed here.

Genes:
- rnc (D521_1420): ribonuclease III [K03685; EC 3.1.26.3]
- D521_1451: oligoribonuclease [K13288; EC 3.1.-.-]

This pathway is Ribosome biogenesis in eukaryotes - Beta proteobacterium CB.
KEGG pathway bprc03008
Class: Genetic Information Processing > Translation
